# Lipid metabolism > fatty acid biosynthesis > plastidial fatty acid synthase (ptFAS) system > ketoacyl-ACP synthase (ptKAS) activities

Organism: Oryza brachyantha
Source: MapMan bin assignment (PLAZA 5.0)

Lipid metabolism > fatty acid biosynthesis > plastidial fatty acid synthase (ptFAS) system > ketoacyl-ACP synthase (ptKAS) activities > ketoacyl-ACP synthase I (2):
LOC102706574, OB04G21200

Lipid metabolism > fatty acid biosynthesis > plastidial fatty acid synthase (ptFAS) system > ketoacyl-ACP synthase (ptKAS) activities > ketoacyl-ACP synthase II (2):
OB03G29900, OB07G27750

Lipid metabolism > fatty acid biosynthesis > plastidial fatty acid synthase (ptFAS) system > ketoacyl-ACP synthase (ptKAS) activities > ketoacyl-ACP synthase III (1):
OB04G34000

Identifier: 5.1.4.2
Parent bin: Lipid metabolism > fatty acid biosynthesis > plastidial fatty acid synthase (ptFAS) system
Child terms with annotated genes: Lipid metabolism > fatty acid biosynthesis > plastidial fatty acid synthase (ptFAS) system > ketoacyl-ACP synthase (ptKAS) activities > ketoacyl-ACP synthase I (2); Lipid metabolism > fatty acid biosynthesis > plastidial fatty acid synthase (ptFAS) system > ketoacyl-ACP synthase (ptKAS) activities > ketoacyl-ACP synthase II (2); Lipid metabolism > fatty acid biosynthesis > plastidial fatty acid synthase (ptFAS) system > ketoacyl-ACP synthase (ptKAS) activities > ketoacyl-ACP synthase III (1)
